Phosphonate and phosphinate metabolism - Klebsiella electrica
KEGG pathway ree00440
Organism: Klebsiella electrica (Prokaryotes > Bacteria > Enterobacteria > Klebsiella)
Projected from a reference pathway through KEGG orthologs, so not all of it need apply to this organism.
Class: Metabolism > Metabolism of other amino acids

Natural products containing carbon-phosphorous bonds, so-called C-P compounds, are derivatives of phosphonate and phosphinate with substitution of alkyl group for hydrogen of phosphorus-hydrogen bonds. C-P compounds have been found in many organisms, but only protists and bacteria, mostly Actinobacteria, have biosynthetic capacity. A common reaction in the biosynthetic pathway is C-P bond forming reaction from phosphoenolpyruvate (PEP) to phosphonopyruvate (PnPy) catalyzed by PEP phosphomutase. 2-Aminoethylphosphonate (AEP) is the most abundant C-P compound in the natural world. AEP derivatives include phosphonoprotein, phosphonoglycan, and phosphonolipid. Other known C-P compounds are bioactive substances used in medicine (antibiotics) and agriculture (herbicide) such as fosfomycin, FR-33289, rhizocticin, and bialaphos.

Reactions:
  Methylphosphonate => alpha-D-Ribose 1-methylphosphonate 5-triphosphate. ATP + Methylphosphonate <=> alpha-D-Ribose 1-methylphosphonate 5-triphosphate + Adenine (R10185, EC 2.7.8.37). Catalysed by alpha-D-ribose 1-methylphosphonate 5-triphosphate synthase subunit PhnL: phnL (electrica_04696); alpha-D-ribose 1-methylphosphonate 5-triphosphate synthase subunit PhnI: phnI (electrica_04693); alpha-D-ribose 1-methylphosphonate 5-triphosphate synthase subunit PhnH: phnH (electrica_04692); alpha-D-ribose 1-methylphosphonate 5-triphosphate synthase subunit PhnG: phnG (electrica_04691).
  alpha-D-Ribose 1-methylphosphonate 5-triphosphate => alpha-D-Ribose 1-methylphosphonate 5-phosphate. alpha-D-Ribose 1-methylphosphonate 5-triphosphate + H2O <=> alpha-D-Ribose 1-methylphosphonate 5-phosphate + Diphosphate (R10186, EC 3.6.1.63). Catalysed by alpha-D-ribose 1-methylphosphonate 5-triphosphate diphosphatase: phnM (electrica_04697).
  alpha-D-Ribose 1-methylphosphonate 5-phosphate => Methane + alpha-D-Ribose 1,2-cyclic phosphate 5-phosphate. alpha-D-Ribose 1-methylphosphonate 5-phosphate + S-Adenosyl-L-methionine + Reduced acceptor <=> alpha-D-Ribose 1,2-cyclic phosphate 5-phosphate + Methane + L-Methionine + 5'-Deoxyadenosine + Acceptor (R10204, EC 4.7.1.1). Catalysed by alpha-D-ribose 1-methylphosphonate 5-phosphate C-P lyase: phnJ (electrica_04694).
  alpha-D-Ribose 1,2-cyclic phosphate 5-phosphate => D-Ribose 1,5-bisphosphate. alpha-D-Ribose 1,2-cyclic phosphate 5-phosphate + H2O <=> D-Ribose 1,5-bisphosphate (R10205, EC 3.1.4.55). Catalysed by phosphoribosyl 1,2-cyclic phosphate phosphodiesterase: phnP (electrica_04700).
  2-Aminoethylphosphonate => 2-Acetamidoethylphosphonate. Acetyl-CoA + 2-Aminoethylphosphonate <=> 2-Acetamidoethylphosphonate + CoA (R11479, EC 2.3.1.280). Catalysed by (aminoalkyl)phosphonate N-acetyltransferase / [protein]-L-lysine N-acetyltransferase: electrica_04699.
